# Cell cycle organisation > DNA replication > endoreduplication > somatic DNA topoisomerase VI complex > subunit TOP6A

Organism: Magnolia biondii
Source: MapMan bin assignment (PLAZA 5.0)

Genes assigned to this bin (1):
- MBI14_g28308_MAGBIO

Identifier: 13.2.6.1.1
Parent bin: Cell cycle organisation > DNA replication > endoreduplication > somatic DNA topoisomerase VI complex
